Alanine, aspartate and glutamate metabolism in Helcobacillus massiliensis
Subsystem of 521392.9 (emmamglass/ProbioticsAndWomensHealth), a genome-scale metabolic model of Helcobacillus massiliensis. It holds 19 reactions and 30 genes.
The model file names no subsystems; reactions are grouped by the subsystem or pathway that their identifiers have in BiGG, VMH, KEGG or MetaCyc, so a group may be only a fragment of its pathway.
Gene identifiers with a prefix, such as metz:METMT2_0184, appear to be sequence matches in KEGG and can belong to other species.

- 2-Oxosuccinamate + H2O <-> NH3 + Oxaloacetate in the cytosol. 2-Oxosuccinamate amidohydrolase (EC 3.5.1.-, 3.5.1.3), encoded by metz:METMT2_0184 or hgn:E6W36_08880.
- 2-Oxoglutarate + L-Aspartate <-> L-Glutamate + Oxaloacetate in the cytosol. 2-oxoglutarate-glutamate aminotransferase (EC 2.6.1.1), encoded by brr:C1N80_06950.
- L-Glutamine + D-fructose-6-phosphate <-> L-Glutamate + D-Glucosamine phosphate in the cytosol. Glucosamine--Fructose-6-Phosphate Aminotransferase (Isomerizing) (EC 2.6.1.16), encoded by djj:COP05_07940 or sgi:SGRAN_2110.
- 2-Oxoglutarate + L-Alanine <-> Pyruvate + L-Glutamate in the cytosol. ALT (EC 2.6.1.2), encoded by bsau:DWV08_01050.
- H2O + NAD + L-Alanine <-> NADH + NH3 + Pyruvate + H+ in the cytosol. L-Alanine:NAD+ oxidoreductase (deaminating) (EC 1.4.1.1), encoded by bgg:CFK41_09570.
- ATP + NH3 + L-Glutamate -> ADP + Phosphate + L-Glutamine + H+ in the cytosol. Glutamate-Ammonia Ligase (EC 6.3.1.2), encoded by orz:FNH13_14755 or djj:COP05_05720 or djj:COP05_00045 or bfa:Bfae_16570.
- H2O + L-Glutamine -> NH3 + L-Glutamate in the cytosol. GLUN (EC 3.5.1.2, 3.5.1.38, 6.3.5.4), encoded by brr:C1N80_11545 or haxi:HAALTHF_04080n or brr:C1N80_11550 or sje:AAV35_001555 or fsy:FsymDg_3316 or brx:BH708_17220 or pmx:PERMA_0883.
- 2 H2O + NADP + 1-Pyrroline-5-carboxylate <-> NADPH + L-Glutamate + H+ in the cytosol. (S)-1-Pyrroline-5-Carboxylate:Nadp+ Oxidoreductase (EC 1.5.1.12), encoded by bfa:Bfae_17510.
- 2 H2O + NAD + 1-Pyrroline-5-carboxylate <-> NADH + L-Glutamate + H+ in the cytosol. 1-Pyrroline-5-Carboxylate Dehydrogenase (EC 1.5.1.12), encoded by bfa:Bfae_17510.
- 2-Oxoglutarate + GABA <-> L-Glutamate + 4-Oxobutanoate in the cytosol. Gaba Transaminase (EC 2.6.1.19), encoded by mll:B1R94_01835.
- H2O + NADP + L-Glutamate <-> NADPH + NH3 + 2-Oxoglutarate + H+ in the cytosol. Glutamate Dehydrogenase 2 (EC 1.4.1.3, 1.4.1.4), encoded by bgg:CFK41_00610.
- 2-Oxoglutaramate + H2O <-> NH3 + 2-Oxoglutarate in the cytosol. 2-Oxoglutaramate amidohydrolase (EC 3.5.1.-, 3.5.1.111, 3.5.1.3), encoded by metz:METMT2_0184 or hgn:E6W36_08880.
- 4-Oxobutanoate + H2O + NADP <-> NADPH + Succinate + 2 H+ in the cytosol. Succinate-Semialdehyde Dehydrogenase (Nad(P)+) (EC 1.2.1.16, 1.2.1.79), encoded by brx:BH708_15400.
- H2O + NAD + 4-Oxobutanoate <-> NADH + Succinate + 2 H+ in the cytosol. Succinate-semialdehyde dehydrogenase (EC 1.2.1.16, 1.2.1.24), encoded by brx:BH708_15400.
- H2O + ATP + L-Aspartate + L-Glutamine -> L-Asparagine + PPi + AMP + L-Glutamate + 2 H+ in the cytosol. AS (EC 6.3.5.4), encoded by bsau:DWV08_02500 or ccro:CMC5_017220 or brz:CFK38_08435.
- H2O + L-Asparagine -> NH3 + L-Aspartate in the cytosol. ASNN (EC 3.5.1.1, 3.5.1.38), encoded by dva:DAD186_20250.
- Citrulline + ATP + L-Aspartate -> L-Argininosuccinate + PPi + AMP + 2 H+ in the cytosol. ARGSS (EC 6.3.4.5), encoded by djj:COP05_03250.
- L-Argininosuccinate <-> L-Arginine + Fumarate in the cytosol. 2-(Nomega-L-arginino)succinate arginine-lyase (fumarate-forming) (EC 4.3.2.1), encoded by bfa:Bfae_04860 or bri:FDF13_13190.
- L-Aspartate <-> NH3 + Fumarate in the cytosol. L-Aspartate ammonia-lyase (EC 3.5.1.38, 4.3.1.1), encoded by dva:DAD186_04900.

Genes: djj:COP05_03250, brx:BH708_15400, djj:COP05_07940, sgi:SGRAN_2110, metz:METMT2_0184, hgn:E6W36_08880, bgg:CFK41_09570, bsau:DWV08_01050, orz:FNH13_14755, djj:COP05_05720, djj:COP05_00045, bfa:Bfae_16570, brr:C1N80_11545, haxi:HAALTHF_04080n, brr:C1N80_11550, sje:AAV35_001555, fsy:FsymDg_3316, brx:BH708_17220, pmx:PERMA_0883, bfa:Bfae_17510, bsau:DWV08_02500, ccro:CMC5_017220, brz:CFK38_08435, dva:DAD186_04900, dva:DAD186_20250, brr:C1N80_06950, mll:B1R94_01835, bfa:Bfae_04860, bri:FDF13_13190, bgg:CFK41_00610